Organism: Rattus norvegicus (translated from human by orthology)

Regulation collected from pathway and interaction resources:
A6HTX4 activates [this gene product] [CellChatDB, CellPhoneDB, CellTalkDB, DLRP, EMBRACE, Fantom5, HINT, HPMR, HPRD, ICELLNET, IntAct, KEGG, NetPath, Ramilowski2015, SIGNOR, STRING, UniProt, Wang, connectomeDB2020, iTALK; PMID 11733492, 12221720, 9520411, 9568710, 22664871, 11239407, 14741739]
A0A0U5J7B5 activates [this gene product] [CellPhoneDB, CellTalkDB, DLRP, EMBRACE, Fantom5, HPRD, ICELLNET, Ramilowski2015, UniProt, Wang, connectomeDB2020, iTALK; PMID 12221720, 9520411, 11239407, 122]
A6HUD1 acts on [this gene product] [Cellinker; PMID 32589946]
A6I3I7 acts on [this gene product] [Cellinker, Wojtowicz2020; PMID 32822567]
A6JAJ1 acts on [this gene product] [Cellinker, Wojtowicz2020; PMID 32822567]
A6KGJ9 acts on [this gene product] [Cellinker; PMID 32589946]
Egf acts on [this gene product] [Cellinker; PMID 32589946]
Fn1 acts on [this gene product] [CellTalkDB, Cellinker, EMBRACE, Fantom5, HPRD, Ramilowski2015, connectomeDB2020, iTALK; PMID 15799029]
Gpc1 acts on [this gene product] [Cellinker; PMID 32589946]
Gpc3 acts on [this gene product] [Cellinker; PMID 32589946]
Gpc4 acts on [this gene product] [Cellinker; PMID 32589946]
Hapln1 (Hyaluronan and proteoglycan link protein 1) acts on [this gene product] [Cellinker, Wojtowicz2020; PMID 32822567]
Thbs1 acts on [this gene product] [CellTalkDB, Cellinker, Fantom5, HPRD, Ramilowski2015, connectomeDB2020, iTALK; PMID 15799029]
Tnfsf13 acts on [this gene product] [CellTalkDB, Cellinker, Fantom5, HPRD, Ramilowski2015, connectomeDB2020, iTALK; PMID 10706119]
Vtn acts on [this gene product] [CellTalkDB, Cellinker, EMBRACE, Fantom5, HPRD, Ramilowski2015, connectomeDB2020, iTALK; PMID 15799029]
Vwf acts on [this gene product] [CellTalkDB, Cellinker, Fantom5, HPRD, ICELLNET, Ramilowski2015, connectomeDB2020, iTALK; PMID 15799029]
Signalling regulators without a cited paper, each activates [this gene product]: A0A0G2K8Y8, A6JAL2, A6JAL5, Bmpr1a, ENSRNOG00000069479, Il13, Il4, Klk1b3, Klk1c12, Klk1c2, Klk1c3, Klk1c4, Klk1c6, Klk1c9, Klk5l1, Mapk1, Pnpla2, Smad1, Tnf [Wang]
Signalling regulators without a cited paper, each inhibits [this gene product]: Fgf2, Pth, Tgfb1 [Wang]
A6K6P4 induces transcription of [this gene product] [ExTRI, GEREDB, NTNU.Curated; PMID 16326388, 19671856]
Ctnnb1 induces transcription of [this gene product] [NTNU.Curated, TFactS; PMID 16326388, 18676739]
Smad1 induces transcription of [this gene product] [GEREDB, RegNetwork, TRED, TRRUST, DoRothEA confidence A; PMID 11139569, 14672939]
A6K0T7 represses transcription of [this gene product] [SIGNOR, TRRUST, DoRothEA confidence D; PMID 21132541]
Esr1 induces transcription of [this gene product] [GEREDB, PAZAR, RegNetwork, TRED, DoRothEA confidence A; PMID 11356664]
Hoxc8 induces transcription of [this gene product] [RegNetwork, TRED, TRRUST, DoRothEA confidence A; PMID 11139569]
Lef1 induces transcription of [this gene product] [ExTRI, NTNU.Curated; PMID 16326388]
Notch1 (Neurogenic locus notch homolog protein 1) induces transcription of [this gene product] [TFactS; PMID 12411305]
Rbpj induces transcription of [this gene product] [TFactS; PMID 12411305]
Rela induces transcription of [this gene product] [HTRI, HTRIdb, DoRothEA confidence D; PMID 18226221]
Smad2 (SMAD family member 2) induces transcription of [this gene product] [TFactS; PMID 11451955]
Smad4 (SMAD family member 4) induces transcription of [this gene product] [ReMap, TFactS, DoRothEA confidence A; PMID 11451955]
Tcf7l2 induces transcription of [this gene product] [HOCOMOCO, TFactS, DoRothEA confidence A; PMID 18676739]

Target: Tnfrsf11b
Identifier: O08727
Protein name: Tumor necrosis factor receptor superfamily member 11B